Organism: Paraburkholderia ultramafica. Proteins placed by automatic annotation (unreviewed entries).

Member: 6-carboxytetrahydropterin synthase (EC 4.1.2.50). Genes: LMG28614_02144 (A0A6S7BDB7)
  7,8-dihydroneopterin 3'-triphosphate + H2O = 6-carboxy-5,6,7,8-tetrahydropterin + triphosphate + acetaldehyde + 2 H(+) [RHEA:27966]
Member: 7-carboxy-7-deazaguanine synthase (EC 4.3.99.3). Genes: queE (LMG28614_02143, A0A6S7B2Z6)
  6-carboxy-5,6,7,8-tetrahydropterin + H(+) = 7-carboxy-7-carbaguanine + NH4(+) [RHEA:27974]
Member: 7-cyano-7-deazaguanine synthase (EC 6.3.4.20). Genes: queC (LMG28614_02142, A0A6S7B4N1)
  7-carboxy-7-carbaguanine + NH4(+) + 2 ATP = 7-cyano-7-carbaguanine + 2 AMP + 2 diphosphate + 2 H(+) [RHEA:27982]

Pathway: 7-cyano-7-deazaguanine biosynthesis (purine metabolism) in Paraburkholderia ultramafica.
